A KEGG organism pathway
Organism: Tahibacter amnicola (Prokaryotes > Bacteria > other Gammaproteobacteria > Tahibacter)
The steps and any description are KEGG's general ones. This genome's genes are matched to them by orthology.

[Reaction sequence 1]
Step 1: Oxaloacetate + Propanoyl-CoA <=> 2-Methylcitrate. 2-Methylcitrate + CoA <=> Propanoyl-CoA + Oxaloacetate + H2O (R00931, EC 2.3.3.5). Catalysed by 2-methylcitrate synthase: prpC (N4264_21775).
Step 2: 2-Methylcitrate => 2-Methyl-trans-aconitate. 2-Methylcitrate <=> 2-Methyl-trans-aconitate + H2O (R11263, EC 4.2.1.117). Catalysed by 2-methylcitrate dehydratase (2-methyl-trans-aconitate forming): acnD (N4264_13280).
Step 3: 2-Methyl-trans-aconitate <=> (Z)-But-2-ene-1,2,3-tricarboxylate (R11264, EC 5.3.3.-). Catalysed by 2-methylaconitate isomerase: prpF (N4264_13285).
Step 4: (Z)-But-2-ene-1,2,3-tricarboxylate <=> (2S,3R)-3-Hydroxybutane-1,2,3-tricarboxylate. (2S,3R)-3-Hydroxybutane-1,2,3-tricarboxylate <=> (Z)-But-2-ene-1,2,3-tricarboxylate + H2O (R04425, EC 4.2.1.99). Catalysed by aconitate hydratase A / 2-methylisocitrate dehydratase: acnA (N4264_10410).
Step 5: (2S,3R)-3-Hydroxybutane-1,2,3-tricarboxylate <=> Succinate. (2S,3R)-3-Hydroxybutane-1,2,3-tricarboxylate <=> Pyruvate + Succinate (R00409, EC 4.1.3.30). Catalysed by isocitrate/methylisocitrate lyase: aceA (N4264_02355); methylisocitrate lyase: prpB (N4264_21785).
Step 6: Succinate => Fumarate. Quinone + Succinate <=> Hydroquinone + Fumarate (R02164, EC 1.3.5.1). Catalysed by succinate dehydrogenase flavoprotein subunit: sdhA (N4264_18315); succinate dehydrogenase iron-sulfur subunit: N4264_18305; succinate dehydrogenase cytochrome b subunit: sdhC (N4264_18325); succinate dehydrogenase membrane anchor subunit: sdhD (N4264_18320).
Step 7: Fumarate => (S)-Malate. (S)-Malate <=> Fumarate + H2O (R01082, EC 4.2.1.2). Catalysed by fumarate hydratase, class I: N4264_18425; fumarate hydratase, class II: N4264_12435.
Step 8: (S)-Malate => Oxaloacetate. (S)-Malate + NAD+ <=> Oxaloacetate + NADH + H+ (R00342, EC 1.1.1.37). Catalysed by malate dehydrogenase: N4264_21790.

[Further reactions]
* Propenoyl-CoA <=> 3-Hydroxypropionyl-CoA. 3-Hydroxypropionyl-CoA <=> Propenoyl-CoA + H2O (R03045, EC 4.2.1.17). Catalysed by 3-hydroxyacyl-CoA dehydrogenase / enoyl-CoA hydratase / 3-hydroxybutyryl-CoA epimerase: N4264_08500.
* 3-Oxopropanoate => Acetyl-CoA. 3-Oxopropanoate + CoA + NAD+ <=> Acetyl-CoA + CO2 + NADH + H+ (R00705, EC 1.2.1.18, 1.2.1.27). Catalysed by malonate-semialdehyde dehydrogenase (acetylating) / methylmalonate-semialdehyde dehydrogenase: N4264_03925.
* 3-Oxopropanoate => Acetyl-CoA. 3-Oxopropanoate + CoA + NADP+ <=> Acetyl-CoA + CO2 + NADPH + H+ (R00706, EC 1.2.1.18). Catalysed by malonate-semialdehyde dehydrogenase (acetylating) / methylmalonate-semialdehyde dehydrogenase: N4264_03925.
* Propanoyl-CoA <=> Propionyladenylate. Propionyladenylate + CoA <=> AMP + Propanoyl-CoA (R00926, EC 6.2.1.1). Catalysed by acetyl-CoA synthetase: acs (N4264_01770).
* Propionyladenylate <=> Propanoate. ATP + Propanoate <=> Diphosphate + Propionyladenylate (R01354, EC 6.2.1.1). Catalysed by acetyl-CoA synthetase: acs.
* Thiamin diphosphate + 2-Oxobutanoate => 2-(alpha-Hydroxypropyl)thiamine diphosphate. 2-Oxobutanoate + Thiamin diphosphate <=> 2-(alpha-Hydroxypropyl)thiamine diphosphate + CO2 (R10996, EC 1.2.4.4). Catalysed by 2-oxoisovalerate dehydrogenase E1 component subunit alpha: pdhA (N4264_05995); 2-oxoisovalerate dehydrogenase E1 component subunit beta: N4264_05985; 2-oxoisovalerate dehydrogenase E1 component: N4264_07425.
* 2-(alpha-Hydroxypropyl)thiamine diphosphate + Enzyme N6-(lipoyl)lysine <=> Enzyme N6-(S-propyldihydrolipoyl)lysine + Thiamin diphosphate (R10997, EC 1.2.4.4). Catalysed by 2-oxoisovalerate dehydrogenase E1 component subunit alpha: pdhA; 2-oxoisovalerate dehydrogenase E1 component subunit beta: N4264_05985; 2-oxoisovalerate dehydrogenase E1 component: N4264_07425.
* Enzyme N6-(S-propyldihydrolipoyl)lysine => Enzyme N6-(dihydrolipoyl)lysine + Propanoyl-CoA. Propanoyl-CoA + Enzyme N6-(dihydrolipoyl)lysine <=> CoA + Enzyme N6-(S-propyldihydrolipoyl)lysine (R10998, EC 2.3.1.168). Catalysed by 2-oxoisovalerate dehydrogenase E2 component (dihydrolipoyl transacylase): N4264_05975.
* Enzyme N6-(dihydrolipoyl)lysine => Enzyme N6-(lipoyl)lysine. Enzyme N6-(dihydrolipoyl)lysine + NAD+ <=> Enzyme N6-(lipoyl)lysine + NADH + H+ (R07618, EC 1.8.1.4). Catalysed by dihydrolipoyl dehydrogenase: lpdA (N4264_12405), lpdA (N4264_25100).
* Propenoyl-CoA => Propanoyl-CoA. Propanoyl-CoA + NADP+ <=> Propenoyl-CoA + NADPH + H+ (R00919, EC 1.3.1.-). Catalysed by acrylyl-CoA reductase (NADPH): N4264_12395.
* 3-Oxopropanoate <=> beta-Alanine. L-Alanine + 3-Oxopropanoate <=> Pyruvate + beta-Alanine (R00907, EC 2.6.1.18). Catalysed by beta-alanine--pyruvate transaminase: N4264_03920.
* Acetyl-CoA => Malonyl-CoA. ATP + Acetyl-CoA + HCO3- <=> ADP + Orthophosphate + Malonyl-CoA (R00742, EC 6.4.1.2). Catalysed by acetyl-CoA carboxylase, biotin carboxylase subunit: accC (N4264_03790); acetyl-CoA carboxylase carboxyl transferase subunit alpha: N4264_09725, N4264_16315; acetyl-CoA carboxylase carboxyl transferase subunit beta: accD (N4264_19710); acetyl-CoA carboxylase biotin carboxyl carrier protein: accB (N4264_03795).
* (S)-Methylmalonate semialdehyde => Propanoyl-CoA. (S)-Methylmalonate semialdehyde + CoA + NAD+ <=> Propanoyl-CoA + CO2 + NADH + H+ (R00935, EC 1.2.1.27). Catalysed by malonate-semialdehyde dehydrogenase (acetylating) / methylmalonate-semialdehyde dehydrogenase: N4264_03925.
* Succinate <=> Succinyl-CoA. ATP + Succinate + CoA <=> ADP + Orthophosphate + Succinyl-CoA (R00405, EC 6.2.1.5). Catalysed by succinyl-CoA synthetase alpha subunit: sucD (N4264_23605); succinyl-CoA synthetase beta subunit: sucC (N4264_23610).

This pathway is Propanoate metabolism - Tahibacter amnicola.
KEGG pathway tamn00640
Class: Metabolism > Carbohydrate metabolism

[Modules complete in this genome]
* Methylcitrate cycle (M00982)
